Galactose metabolism in Gordonia malaquae NBRC 108250

Class: Carbohydrate metabolism. Proteins placed by automatic annotation (unreviewed entries).

Member: UDP-glucose--hexose-1-phosphate uridylyltransferase (EC 2.7.7.12). Genes: galT (GM1_011_01260, M3UVU7)
  alpha-D-galactose 1-phosphate + UDP-alpha-D-glucose = alpha-D-glucose 1-phosphate + UDP-alpha-D-galactose [RHEA:13989]
Member: UDP-glucose 4-epimerase (EC 5.1.3.2). Genes: galE (GM1_045_00180, M3TK00)
  UDP-alpha-D-glucose = UDP-alpha-D-galactose [RHEA:22168]
